Protein biosynthesis > ribosome biogenesis > large ribosomal subunit (LSU) > LSU proteome > component RPL17
Brachypodium distachyon, MapMan bin assignment (PLAZA 5.0)

Identifier: 17.1.2.1.17
Parent bin: Protein biosynthesis > ribosome biogenesis > large ribosomal subunit (LSU) > LSU proteome

Genes assigned to this bin (2):
- LOC100842261 (60S ribosomal protein L17-2)
- LOC100843393 (60S ribosomal protein L17-1)
